folate polyglutamylation II

Organism: Arabidopsis thaliana Ler
Source: LerCyc enzyme list, placed on PMN pathways by enzyme name (computationally predicted pathway/genome database)

Reactions in order:
1. a tetrahydrofolate + n-1 H2O => 5,6,7,8-tetrahydrofolate + n-1 L-glutamate (EC 3.4.19.9; RXN-3741)
   enzyme: Folatepolyglutamate(n), encoded by GENE-AXX17_AT1G73340, GENE-AXX17_AT1G73320, GENE-AXX17_AT1G73330
   follows step 2
2. a folylpolyglutamate(n) + L-glutamate + ATP => a folylpolyglutamate(n) + phosphate + ADP (EC 6.3.2.17; RXN-3742)
   no enzyme is linked to this step in the database

Genes (3): GENE-AXX17_AT1G73340, GENE-AXX17_AT1G73320, GENE-AXX17_AT1G73330

Identifier: PWY-2161B-PMN
Pathway class: Folate Biosynthesis
Linked pathways: tetrahydrofolate biosynthesis II

Summary (from the reference record of this pathway):
General background: Folates represent key compounds involved in one-carbon metabolism including the biosynthesis of methionine, purines, thymidylate and panthotenate [PMID 11337394]. In general, tetrahydrofolates have a γ-linked polyglutamyl tail with up to seven residues linked to the first glutamate which are subject to ongoing synthesis and turnover [PMID 11960743]. The polyglutamyl tail has been discussed as critical pre-condition for enzyme activity; whereas in contrast to that most carriers prefer monoglutamates [PMID 11310973] About the pathway: There are two enzymes involved in this pathway, the folylpolyglutamate synthase that catalyzes the conversion of folates to polyglutamates and the γ-glutamyl hydrolase (also referred to as pteroyl-γ-glutamyl hydrolase that catalyzes the opposite reaction. Both folypolylglutamate synthase and γ-glutamyl hydrolase exist in Arabidopsis as small gene families. Three cDNA's encoded for folylpolyglutamate synthetase activity (FPGS) but did not exhibit any dihydrofolate synthetase activity (DHFS). The FPGS in generating the polyglutamylated isoforms prevent the transport of unconjugated tetrahydrofolates and process their cell-compartment-dependent biosynthesis [PMID 11752472]. The γ-glutamyl hydrolase has been shown to exist in Arabidopsis in a small family of genes that are tandemly arranged on chromosome 1. Two out of those three genes encoding for the hydrolase have been recombinant expressed and partially characterized in E. coli. They differ in terms of their cleavage pattern indicating that they may complement each other in hydrolyzing the polyglutamyl tail in vivo [PMID 15961386]. It is also interesting to notice the finding that folate deglutamylation may occur extracellularly in plants although the physiological meaning remains to be determined [PMID 8912628].
